Protoheme biosynthesis in Mesocestoides corti

Class: Porphyrin-containing compound metabolism. Proteins placed by automatic annotation (unreviewed entries).

Sub-pathway: protoheme from protoporphyrin-IX
Step 1 of 1: protoporphyrin ferrochelatase (EC 4.98.1.1). Genes: MCOS_LOCUS5431 (A0A0R3UEJ4)
  heme b + 2 H(+) = protoporphyrin IX + Fe(2+) [RHEA:22584]
